EMBL GEMs Thermanaerovibrio acidaminovorans DSM 6589: NAD Metabolism
Organism: Thermanaerovibrio acidaminovorans DSM 6589
6 reactions and 3 genes.
The model file names no subsystems; reactions are grouped by the subsystem or pathway that their identifiers have in BiGG, VMH, KEGG or MetaCyc, so a group may be only a fragment of its pathway.

reaction | equation | compartment | EC | gene rule | PMID
NADS2: Nicotinate-mononucleotide adenylyltransferase | ATP + Deamino-NAD+ + L-Glutamine + H2O → AMP + L-Glutamate + H+ + NAD+ + Diphosphate | cytosol | 6.3.5.1 | YP_003317440.1 | -
NMNHYD: Nicotinamide ribonucleotide phosphohydrolase | H2O + NMN → Phosphate + N Ribosylnicotinamide C11H15N2O5 | cytosol | 3.1.3.5 | YP_003316959.1 | -
PNP: Purine nucleoside phosphorylase | Phosphate + N Ribosylnicotinamide C11H15N2O5 ⇌ H+ + Nicotinamide + Alpha-D-Ribose 1-phosphate | cytosol | 2.4.2.1 | YP_003317536.1 | -
NP1: Nucleotide phosphatase | H+ + Nicotinate + Alpha-D-Ribose 1-phosphate → Phosphate + Nicotinate D-ribonucleoside | cytosol | 2.4.2.1 | YP_003317536.1 | -
NICRNS: Nicotinate D-ribonucleotide synthase (ATP) | ATP + Nicotinate D-ribonucleoside → ADP + H+ + Nicotinate D-ribonucleotide | cytosol | 2.7.1.173 | - | -
NT5C: 5'-nucleotidase | H2O + Nicotinate D-ribonucleotide → Phosphate + Nicotinate D-ribonucleoside | cytosol | 3.1.3.5 | YP_003316959.1 | -